Glycerophospholipid metabolism in Achromobacter xylosoxidans ERR2221247 (part 2 of 2)
Subsystem of AGORA2 Achromobacter xylosoxidans ERR2221247, a genome-scale metabolic model of Achromobacter xylosoxidans ERR2221247, version 2.01. It holds 182 reactions and 26 genes.

91. anteisoheptadecanoyl-CDPdiacylglycerolsn-glycerol-3-phosphate 3-phosphatidyltransferase, EC 2.7.8.5
   CDP-1,2-dianteisoheptadecanoylglycerol (14-methyl-hexadecanoyl, anteiso-C17) + Glycerol 3-phosphate → CMP + H+ + Phosphatidylglycerophosphate (14-methyl-hexadecanoyl, anteiso-C17)  (cytosol)
   Genes: ERR2221247.contigs.RAST.CDS.338

92. anteisoheptadecanoyl-Phosphatidylglycerophosphate phosphohydrolase, EC 3.1.3.27
   H2O + Phosphatidylglycerophosphate (14-methyl-hexadecanoyl, anteiso-C17) → Phosphatidylglycerol (14-methyl-hexadecanoyl, anteiso-C17) + phosphate  (cytosol)
   Genes: ERR2221247.contigs.RAST.CDS.2637 or ERR2221247.contigs.RAST.CDS.5177

93. anteisoheptadecanoyl-CDPdiacylglycerol-serine O-phosphatidyltransferase, EC 2.7.8.8
   CDP-1,2-dianteisoheptadecanoylglycerol (14-methyl-hexadecanoyl, anteiso-C17) + L-serine → CMP + H+ + Phosphatidylserine (14-methyl-hexadecanoyl, anteiso-C17)  (cytosol)
   Genes: ERR2221247.contigs.RAST.CDS.5093

94. anteisoheptadecanoyl-phosphatidylserine decarboxylase, EC 4.1.1.65
   H+ + Phosphatidylserine (14-methyl-hexadecanoyl, anteiso-C17) → CO2 + Phosphatidylethanolamine (14-methyl-hexadecanoyl, anteiso-C17)  (cytosol)
   Genes: ERR2221247.contigs.RAST.CDS.4264

95. isotetradecanoyl-glycerol-3-phosphate O-acyltransferase, EC 2.3.1.15
   Glycerol 3-phosphate + H+ + fa1coa,Iso-C14:0 CoA Isotetradecanoyl-CoA → 1-isotetradecanoyl-sn-glycerol 3-phosphate (12-methyl-tridecanoyl, iso-C14) + CoA  (cytosol)
   Genes: ERR2221247.contigs.RAST.CDS.5262 and ERR2221247.contigs.RAST.CDS.2277

96. isotetradecanoyl-1-acylglycerol-3-phosphate O-acyltransferase, EC 2.3.1.51
   1-isotetradecanoyl-sn-glycerol 3-phosphate (12-methyl-tridecanoyl, iso-C14) + fa1coa,Iso-C14:0 CoA Isotetradecanoyl-CoA → CoA + H+ + 1,2-diisotetradecanoyl-sn-glycerol 3-phosphate (12-methyl-tridecanoyl, iso-C14)  (cytosol)
   Genes: ERR2221247.contigs.RAST.CDS.97 or ERR2221247.contigs.RAST.CDS.3044

97. isotetradecanoyl-phosphatidate cytidylyltransferase, EC 2.7.7.41
   CTP + H+ + 1,2-diisotetradecanoyl-sn-glycerol 3-phosphate (12-methyl-tridecanoyl, iso-C14) → CDP-1,2-diisotetradecanoylglycerol (12-methyl-tridecanoyl, iso-C14) + Diphosphate  (cytosol)
   Genes: ERR2221247.contigs.RAST.CDS.2133

98. isotetradecanoyl-CDPdiacylglycerolsn-glycerol-3-phosphate 3-phosphatidyltransferase, EC 2.7.8.5
   CDP-1,2-diisotetradecanoylglycerol (12-methyl-tridecanoyl, iso-C14) + Glycerol 3-phosphate → CMP + H+ + Phosphatidylglycerophosphate (12-methyltridecanoyl, iso-C14)  (cytosol)
   Genes: ERR2221247.contigs.RAST.CDS.338

99. isotetradecanoyl-Phosphatidylglycerophosphate phosphohydrolase, EC 3.1.3.27
   H2O + Phosphatidylglycerophosphate (12-methyltridecanoyl, iso-C14) → Phosphatidylglycerol (12-methyltridecanoyl, iso-C14) + phosphate  (cytosol)
   Genes: ERR2221247.contigs.RAST.CDS.2637 or ERR2221247.contigs.RAST.CDS.5177

100. isotetradecanoyl-CDPdiacylglycerol-serine O-phosphatidyltransferase, EC 2.7.8.8
   CDP-1,2-diisotetradecanoylglycerol (12-methyl-tridecanoyl, iso-C14) + L-serine → CMP + H+ + Phosphatidylserine (12-methyl-tridecanoyl, iso-C14)  (cytosol)
   Genes: ERR2221247.contigs.RAST.CDS.5093

101. isotetradecanoyl-phosphatidylserine decarboxylase, EC 4.1.1.65
   H+ + Phosphatidylserine (12-methyl-tridecanoyl, iso-C14) → CO2 + Phosphatidylethanolamine (12-methyl-tridecanoyl, iso-C14)  (cytosol)
   Genes: ERR2221247.contigs.RAST.CDS.4264

102. isopentadecanoyl-glycerol-3-phosphate O-acyltransferase, EC 2.3.1.15
   Glycerol 3-phosphate + H+ + fa3coa,Iso-C15:0 CoA Isopentadecanoyl-CoA → 1-isopentadecanoyl-sn-glycerol 3-phosphate (13-methyl-tetradecanoyl, iso-C15) + CoA  (cytosol)
   Genes: ERR2221247.contigs.RAST.CDS.5262 and ERR2221247.contigs.RAST.CDS.2277

103. isopentadecanoyl-1-acylglycerol-3-phosphate O-acyltransferase, EC 2.3.1.51
   1-isopentadecanoyl-sn-glycerol 3-phosphate (13-methyl-tetradecanoyl, iso-C15) + fa3coa,Iso-C15:0 CoA Isopentadecanoyl-CoA → CoA + H+ + 1,2-diisopentadecanoyl-sn-glycerol 3-phosphate (13-methyl-tetradecanoyl, iso-C15)  (cytosol)
   Genes: ERR2221247.contigs.RAST.CDS.3044 or ERR2221247.contigs.RAST.CDS.97

104. isopentadecanoyl-phosphatidate cytidylyltransferase, EC 2.7.7.41
   CTP + H+ + 1,2-diisopentadecanoyl-sn-glycerol 3-phosphate (13-methyl-tetradecanoyl, iso-C15) → CDP-1,2-diisopentadecanoylglycerol (13-methyl-tetradecanoyl, iso-C15) + Diphosphate  (cytosol)
   Genes: ERR2221247.contigs.RAST.CDS.2133

105. isopentadecanoyl-CDPdiacylglycerolsn-glycerol-3-phosphate 3-phosphatidyltransferase, EC 2.7.8.5
   CDP-1,2-diisopentadecanoylglycerol (13-methyl-tetradecanoyl, iso-C15) + Glycerol 3-phosphate → CMP + H+ + Phosphatidylglycerophosphate (13-methyltetradecanoyl, iso-C15)  (cytosol)
   Genes: ERR2221247.contigs.RAST.CDS.338

106. isopentadecanoyl-Phosphatidylglycerophosphate phosphohydrolase, EC 3.1.3.27
   H2O + Phosphatidylglycerophosphate (13-methyltetradecanoyl, iso-C15) → Phosphatidylglycerol (13-methyltetradecanoyl, iso-C15) + phosphate  (cytosol)
   Genes: ERR2221247.contigs.RAST.CDS.2637 or ERR2221247.contigs.RAST.CDS.5177

107. isopentadecanoyl-CDPdiacylglycerol-serine O-phosphatidyltransferase, EC 2.7.8.8
   CDP-1,2-diisopentadecanoylglycerol (13-methyl-tetradecanoyl, iso-C15) + L-serine → CMP + H+ + Phosphatidylserine (13-methyl-tetradecanoyl, iso-C15)  (cytosol)
   Genes: ERR2221247.contigs.RAST.CDS.5093

108. isopentadecanoyl-phosphatidylserine decarboxylase, EC 4.1.1.65
   H+ + Phosphatidylserine (13-methyl-tetradecanoyl, iso-C15) → CO2 + Phosphatidylethanolamine (13-methyl-tetradecanoyl, iso-C15)  (cytosol)
   Genes: ERR2221247.contigs.RAST.CDS.4264

109. isohexadecanoyl-glycerol-3-phosphate O-acyltransferase, EC 2.3.1.15
   Glycerol 3-phosphate + H+ + fa6coa,Iso-C16:0 CoA Isohexadecanoyl-CoA → 1-isohexadecanoyl-sn-glycerol 3-phosphate (14-methyl-pentadecanoyl, iso-C16) + CoA  (cytosol)
   Genes: ERR2221247.contigs.RAST.CDS.2277 and ERR2221247.contigs.RAST.CDS.5262

110. isohexadecanoyl-1-acylglycerol-3-phosphate O-acyltransferase, EC 2.3.1.51
   1-isohexadecanoyl-sn-glycerol 3-phosphate (14-methyl-pentadecanoyl, iso-C16) + fa6coa,Iso-C16:0 CoA Isohexadecanoyl-CoA → CoA + H+ + 1,2-diisohexadecanoyl-sn-glycerol 3-phosphate (14-methyl-pentadecanoyl, iso-C16)  (cytosol)
   Genes: ERR2221247.contigs.RAST.CDS.3044 or ERR2221247.contigs.RAST.CDS.97

111. isohexadecanoyl-phosphatidate cytidylyltransferase, EC 2.7.7.41
   CTP + H+ + 1,2-diisohexadecanoyl-sn-glycerol 3-phosphate (14-methyl-pentadecanoyl, iso-C16) → CDP-1,2-diisohexadecanoylglycerol (14-methyl-pentadecanoyl, iso-C16) + Diphosphate  (cytosol)
   Genes: ERR2221247.contigs.RAST.CDS.2133

112. isohexadecanoyl-CDPdiacylglycerolsn-glycerol-3-phosphate 3-phosphatidyltransferase, EC 2.7.8.5
   CDP-1,2-diisohexadecanoylglycerol (14-methyl-pentadecanoyl, iso-C16) + Glycerol 3-phosphate → CMP + H+ + Phosphatidylglycerophosphate (14-methylpentadecanoyl, iso-C16)  (cytosol)
   Genes: ERR2221247.contigs.RAST.CDS.338

113. isohexadecanoyl-Phosphatidylglycerophosphate phosphohydrolase, EC 3.1.3.27
   H2O + Phosphatidylglycerophosphate (14-methylpentadecanoyl, iso-C16) → Phosphatidylglycerol (14-methylpentadecanoyl, iso-C16) + phosphate  (cytosol)
   Genes: ERR2221247.contigs.RAST.CDS.2637 or ERR2221247.contigs.RAST.CDS.5177

114. isohexadecanoyl-CDPdiacylglycerol-serine O-phosphatidyltransferase, EC 2.7.8.8
   CDP-1,2-diisohexadecanoylglycerol (14-methyl-pentadecanoyl, iso-C16) + L-serine → CMP + H+ + Phosphatidylserine (14-methyl-pentadecanoyl, iso-C16)  (cytosol)
   Genes: ERR2221247.contigs.RAST.CDS.5093

115. isohexadecanoyl-phosphatidylserine decarboxylase, EC 4.1.1.65
   H+ + Phosphatidylserine (14-methyl-pentadecanoyl, iso-C16) → CO2 + Phosphatidylethanolamine (14-methyl-pentadecanoyl, iso-C16)  (cytosol)
   Genes: ERR2221247.contigs.RAST.CDS.4264

116. isoheptadecanoyl-glycerol-3-phosphate O-acyltransferase, EC 2.3.1.15
   Glycerol 3-phosphate + fa11coa, Iso-C17:0 CoA Isoheptadecanoyl-CoA → 1-isoheptadecanoyl-sn-glycerol 3-phosphate (15-methyl-hexadecanoyl, iso-C17) + CoA  (cytosol)
   Genes: ERR2221247.contigs.RAST.CDS.5262 and ERR2221247.contigs.RAST.CDS.2277

117. isoheptadecanoyl-1-acylglycerol-3-phosphate O-acyltransferase, EC 2.3.1.51
   1-isoheptadecanoyl-sn-glycerol 3-phosphate (15-methyl-hexadecanoyl, iso-C17) + fa11coa, Iso-C17:0 CoA Isoheptadecanoyl-CoA → CoA + 1,2-diisoheptadecanoyl-sn-glycerol 3-phosphate (15-methyl-hexadecanoyl, iso-C17)  (cytosol)
   Genes: ERR2221247.contigs.RAST.CDS.97 or ERR2221247.contigs.RAST.CDS.3044

118. isoheptadecanoyl-phosphatidate cytidylyltransferase, EC 2.7.7.41
   CTP + H+ + 1,2-diisoheptadecanoyl-sn-glycerol 3-phosphate (15-methyl-hexadecanoyl, iso-C17) → CDP-1,2-diisoheptadecanoylglycerol (15-methyl-hexadecanoyl, iso-C17) + Diphosphate  (cytosol)
   Genes: ERR2221247.contigs.RAST.CDS.2133

119. isoheptadecanoyl-CDPdiacylglycerolsn-glycerol-3-phosphate 3-phosphatidyltransferase, EC 2.7.8.5
   CDP-1,2-diisoheptadecanoylglycerol (15-methyl-hexadecanoyl, iso-C17) + Glycerol 3-phosphate → CMP + H+ + Phosphatidylglycerophosphate (15-methyl-hexadecanoyl, iso-C17)  (cytosol)
   Genes: ERR2221247.contigs.RAST.CDS.338

120. isoheptadecanoyl-Phosphatidylglycerophosphate phosphohydrolase, EC 3.1.3.27
   H2O + Phosphatidylglycerophosphate (15-methyl-hexadecanoyl, iso-C17) → Phosphatidylglycerol (15-methyl-hexadecanoyl, iso-C17) + phosphate  (cytosol)
   Genes: ERR2221247.contigs.RAST.CDS.2637 or ERR2221247.contigs.RAST.CDS.5177

121. isoheptadecanoyl-CDPdiacylglycerol-serine O-phosphatidyltransferase, EC 2.7.8.8
   CDP-1,2-diisoheptadecanoylglycerol (15-methyl-hexadecanoyl, iso-C17) + L-serine → CMP + H+ + Phosphatidylserine (15-methyl-hexadecanoyl, iso-C17)  (cytosol)
   Genes: ERR2221247.contigs.RAST.CDS.5093

122. isoheptadecanoyl-phosphatidylserine decarboxylase, EC 4.1.1.65
   H+ + Phosphatidylserine (15-methyl-hexadecanoyl, iso-C17) → CO2 + Phosphatidylethanolamine (15-methyl-hexadecanoyl, iso-C17)  (cytosol)
   Genes: ERR2221247.contigs.RAST.CDS.4264

123. Glycerol-3-Phosphate Dehydrogenase (NAD), EC 1.1.1.94
   Glycerol 3-phosphate + NAD+ ⇌ Dihydroxyacetone phosphate + H+ + NADH  (cytosol)
   Genes: ERR2221247.contigs.RAST.CDS.3576

124. Alkaline Phosphatase, EC 3.1.3.1
   Dihydroxyacetone phosphate + H2O → glycerone + phosphate  (cytosol)
   Genes: ERR2221247.contigs.RAST.CDS.641

125. glycerol-3-phosphate dehydrogenase (NADP), EC 1.1.1.94
   Glycerol 3-phosphate + NADP+ → Dihydroxyacetone phosphate + H+ + NADPH  (cytosol)
   Genes: ERR2221247.contigs.RAST.CDS.3576

126. glycerol-3-phosphate dehydrogenase (ubiquinone-8), EC 1.1.99.5
   Glycerol 3-phosphate + Ubiquinone-8 → Dihydroxyacetone phosphate + Ubiquinol-8  (cytosol)
   Genes: ERR2221247.contigs.RAST.CDS.2214

127. glycerol-3-phosphate dehydrogenase (menaquinone-8), EC 1.1.99.5
   Glycerol 3-phosphate + Menaquinone 8 → Dihydroxyacetone phosphate + Menaquinol 8  (cytosol)
   Genes: ERR2221247.contigs.RAST.CDS.2214

128. glycerol-3-phosphate dehydrogenase (demethylmenaquinone-8), EC 1.1.99.5
   2-Demethylmenaquinone 8 + Glycerol 3-phosphate → 2-Demethylmenaquinol 8 + Dihydroxyacetone phosphate  (cytosol)
   Genes: ERR2221247.contigs.RAST.CDS.2214

129. glycerol 3 phosphate dehydrogenase FAD irreversible
   FAD + Glycerol 3-phosphate → Dihydroxyacetone phosphate + FADH2  (cytosol)
   Genes: ERR2221247.contigs.RAST.CDS.2214

130. Phosphatidylserine syntase (n-C14:0), EC 2.7.8.8
   CDP-1,2-ditetradecanoylglycerol + L-serine → CMP + H+ + phosphatidylserine (ditetradecanoyl, n-C14:0)  (cytosol)
   Genes: ERR2221247.contigs.RAST.CDS.5093

131. Phosphatidylserine decarboxylase (n-C14:0), EC 4.1.1.65
   H+ + phosphatidylserine (ditetradecanoyl, n-C14:0) → CO2 + phosphatidylethanolamine (ditetradecanoyl, n-C14:0)  (cytosol)
   Genes: ERR2221247.contigs.RAST.CDS.4264

132. diacylglycerol kinase (n-C12:0), EC 2.7.1.107
   1,2-Diacyl-sn-glycerol (didodecanoyl, n-C12:0) + ATP → ADP + H+ + 1,2-didodecanoyl-sn-glycerol 3-phosphate  (cytosol)
   Genes: ERR2221247.contigs.RAST.CDS.2633

133. diacylglycerol kinase (n-C14:0), EC 2.7.1.107
   1,2-Diacyl-sn-glycerol (ditetradecanoyl, n-C14:0) + ATP → ADP + H+ + 1,2-ditetradecanoyl-sn-glycerol 3-phosphate  (cytosol)
   Genes: ERR2221247.contigs.RAST.CDS.2633

134. diacylglycerol kinase (n-C14:1), EC 2.7.1.107
   1,2-Diacyl-sn-glycerol (ditetradec-7-enoyl, n-C14:1) + ATP → ADP + H+ + 1,2-ditetradec-7-enoyl-sn-glycerol 3-phosphate  (cytosol)
   Genes: ERR2221247.contigs.RAST.CDS.2633

135. diacylglycerol kinase (n-C16:0), EC 2.7.1.107
   1,2-Diacyl-sn-glycerol (dihexadecanoyl, n-C16:0) + ATP → ADP + H+ + 1,2-dihexadecanoyl-sn-glycerol 3-phosphate  (cytosol)
   Genes: ERR2221247.contigs.RAST.CDS.2633

136. diacylglycerol kinase (n-C16:1), EC 2.7.1.107
   1,2-Diacyl-sn-glycerol (dihexadec-9-enoyl, n-C16:1) + ATP → ADP + H+ + 1,2-dihexadec-9-enoyl-sn-glycerol 3-phosphate  (cytosol)
   Genes: ERR2221247.contigs.RAST.CDS.2633

137. diacylglycerol kinase (n-C18:0), EC 2.7.1.107
   1,2-Diacyl-sn-glycerol (dioctadecanoyl, n-C18:0) + ATP → ADP + H+ + 1,2-dioctadecanoyl-sn-glycerol 3-phosphate  (cytosol)
   Genes: ERR2221247.contigs.RAST.CDS.2633

138. diacylglycerol kinase (n-C18:1), EC 2.7.1.107
   1,2-Diacyl-sn-glycerol (dioctadec-11-enoyl, n-C18:1) + ATP → ADP + H+ + 1,2-dioctadec-11-enoyl-sn-glycerol 3-phosphate  (cytosol)
   Genes: ERR2221247.contigs.RAST.CDS.2633

139. Glycerophosphodiester Phosphodiesterase (Glycerophosphocholine), EC 3.1.4.2, 3.1.4.46
   sn-Glycero-3-phosphocholine + H2O → Choline + Glycerol 3-phosphate + H+  (cytosol)
   Genes: ERR2221247.contigs.RAST.CDS.2293

140. anteisoheptadecanoyl-Diacylglycerol kinase, EC 2.7.1.107
   1,2-Dianteisoheptadecanoyl-sn-glycerol + ATP → ADP + H+ + 1,2-dianteisoheptadecanoyl-sn-glycerol 3-phosphate (14-methyl-hexadecanoyl, anteiso-C17)  (cytosol)
   Genes: ERR2221247.contigs.RAST.CDS.2633

141. anteisopentadecanoyl-Diacylglycerol kinase, EC 2.7.1.107
   1,2-Dianteisopentadecanoyl-sn-glycerol + ATP → ADP + H+ + 1,2-dianteisopentadecanoyl-sn-glycerol 3-phosphate (12-methyl-tetradecanoyl, anteiso-C15)  (cytosol)
   Genes: ERR2221247.contigs.RAST.CDS.2633

142. isoheptadecanoyl-Diacylglycerol kinase, EC 2.7.1.107
   1,2-Diisoheptadecanoyl-sn-glycerol + ATP → ADP + H+ + 1,2-diisoheptadecanoyl-sn-glycerol 3-phosphate (15-methyl-hexadecanoyl, iso-C17)  (cytosol)
   Genes: ERR2221247.contigs.RAST.CDS.2633

143. isohexadecanoyl-Diacylglycerol kinase, EC 2.7.1.107
   1,2-Diisohexadecanoyl-sn-glycerol + ATP → ADP + H+ + 1,2-diisohexadecanoyl-sn-glycerol 3-phosphate (14-methyl-pentadecanoyl, iso-C16)  (cytosol)
   Genes: ERR2221247.contigs.RAST.CDS.2633

144. isopentadecanoyl-Diacylglycerol kinase, EC 2.7.1.107
   1,2-Diisopentadecanoyl-sn-glycerol + ATP → ADP + H+ + 1,2-diisopentadecanoyl-sn-glycerol 3-phosphate (13-methyl-tetradecanoyl, iso-C15)  (cytosol)
   Genes: ERR2221247.contigs.RAST.CDS.2633

145. isotetradecanoyl-Diacylglycerol kinase, EC 2.7.1.107
   1,2-Diisotetradecanoyl-sn-glycerol + ATP → ADP + H+ + 1,2-diisotetradecanoyl-sn-glycerol 3-phosphate (12-methyl-tridecanoyl, iso-C14)  (cytosol)
   Genes: ERR2221247.contigs.RAST.CDS.2633

146. Lysophospholipase L1 (2-acylglycerophosphoethanolamine, n-C12:0), EC 3.1.1.5
   1-Acyl-sn-glycero-3-phosphoethanolamine (n-C12:0) + H2O → laurate + sn-Glycero-3-phosphoethanolamine + H+  (cytosol)
   Genes: ERR2221247.contigs.RAST.CDS.1680

147. Glycerophosphodiester phosphodiesterase (Glycerophosphoethanolamine), EC 3.1.4.46
   sn-Glycero-3-phosphoethanolamine + H2O → Ethanolamine + Glycerol 3-phosphate + H+  (cytosol)
   Genes: ERR2221247.contigs.RAST.CDS.2293

148. Lysophospholipase L1 (2-acylglycerophosphoethanolamine, n-C14:0), EC 3.1.1.5
   1-Acyl-sn-glycero-3-phosphoethanolamine (n-C14:0) + H2O → sn-Glycero-3-phosphoethanolamine + H+ + tetradecanoate (n-C14:0)  (cytosol)
   Genes: ERR2221247.contigs.RAST.CDS.1680

149. Lysophospholipase L1 (2-acylglycerophosphoethanolamine, n-C14:1), EC 3.1.1.5
   1-Acyl-sn-glycero-3-phosphoethanolamine (n-C14:1) + H2O → sn-Glycero-3-phosphoethanolamine + H+ + tetradecenoate (n-C14:1)  (cytosol)
   Genes: ERR2221247.contigs.RAST.CDS.1680

150. Lysophospholipase L1 (2-acylglycerophosphoethanolamine, n-C16:0), EC 3.1.1.5
   1-Acyl-sn-glycero-3-phosphoethanolamine (n-C16:0) + H2O → sn-Glycero-3-phosphoethanolamine + H+ + Hexadecanoate (n-C16:0)  (cytosol)
   Genes: ERR2221247.contigs.RAST.CDS.1680

151. Lysophospholipase L1 (2-acylglycerophosphoethanolamine, n-C16:1), EC 3.1.1.5
   1-Acyl-sn-glycero-3-phosphoethanolamine (n-C16:1) + H2O → sn-Glycero-3-phosphoethanolamine + H+ + Hexadecenoate (n-C16:1)  (cytosol)
   Genes: ERR2221247.contigs.RAST.CDS.1680

152. Lysophospholipase L1 (2-acylglycerophosphoethanolamine, n-C18:0), EC 3.1.1.5
   1-Acyl-sn-glycero-3-phosphoethanolamine (n-C18:0) + H2O → sn-Glycero-3-phosphoethanolamine + H+ + octadecanoate (n-C18:0)  (cytosol)
   Genes: ERR2221247.contigs.RAST.CDS.1680

153. Lysophospholipase L1 (2-acylglycerophosphoethanolamine, n-C18:1), EC 3.1.1.5
   1-Acyl-sn-glycero-3-phosphoethanolamine (n-C18:1) + H2O → sn-Glycero-3-phosphoethanolamine + H+ + octadecenoate (n-C18:1)  (cytosol)
   Genes: ERR2221247.contigs.RAST.CDS.1680

154. Lysophospholipase L1 (2-acylglycerophosphoglycerol, n-C12:0), EC 3.1.1.5
   1-Acyl-sn-glycero-3-phosphoglycerol (n-C12:0) + H2O → laurate + Glycerophosphoglycerol + H+  (cytosol)
   Genes: ERR2221247.contigs.RAST.CDS.1680

155. Glycerophosphodiester phosphodiesterase (Glycerophosphoglycerol), EC 3.1.4.46
   Glycerophosphoglycerol + H2O → Glycerol 3-phosphate + Glycerol + H+  (cytosol)
   Genes: ERR2221247.contigs.RAST.CDS.2293

156. Lysophospholipase L1 (2-acylglycerophosphoglycerol, n-C14:0), EC 3.1.1.5
   1-Acyl-sn-glycero-3-phosphoglycerol (n-C14:0) + H2O → Glycerophosphoglycerol + H+ + tetradecanoate (n-C14:0)  (cytosol)
   Genes: ERR2221247.contigs.RAST.CDS.1680

157. Lysophospholipase L1 (2-acylglycerophosphoglycerol, n-C14:1), EC 3.1.1.5
   1-Acyl-sn-glycero-3-phosphoglycerol (n-C14:1) + H2O → Glycerophosphoglycerol + H+ + tetradecenoate (n-C14:1)  (cytosol)
   Genes: ERR2221247.contigs.RAST.CDS.1680

158. Lysophospholipase L1 (2-acylglycerophosphoglycerol, n-C16:0), EC 3.1.1.5
   1-Acyl-sn-glycero-3-phosphoglycerol (n-C16:0) + H2O → Glycerophosphoglycerol + H+ + Hexadecanoate (n-C16:0)  (cytosol)
   Genes: ERR2221247.contigs.RAST.CDS.1680

159. Lysophospholipase L1 (2-acylglycerophosphoglycerol, n-C16:1), EC 3.1.1.5
   1-Acyl-sn-glycero-3-phosphoglycerol (n-C16:1) + H2O → Glycerophosphoglycerol + H+ + Hexadecenoate (n-C16:1)  (cytosol)
   Genes: ERR2221247.contigs.RAST.CDS.1680

160. Lysophospholipase L1 (2-acylglycerophosphoglycerol, n-C18:0), EC 3.1.1.5
   1-Acyl-sn-glycero-3-phosphoglycerol (n-C18:0) + H2O → Glycerophosphoglycerol + H+ + octadecanoate (n-C18:0)  (cytosol)
   Genes: ERR2221247.contigs.RAST.CDS.1680

161. Lysophospholipase L1 (2-acylglycerophosphoglycerol, n-C18:1), EC 3.1.1.5
   1-Acyl-sn-glycero-3-phosphoglycerol (n-C18:1) + H2O → Glycerophosphoglycerol + H+ + octadecenoate (n-C18:1)  (cytosol)
   Genes: ERR2221247.contigs.RAST.CDS.1680

162. Lysophospholipase L2 (2-acylglycerophosphotidate, n-C12:0), EC 3.1.1.5
   2-dodecanoyl-sn-glycerol 3-phosphate + H2O → laurate + Glycerol 3-phosphate + 2 H+  (cytosol)
   Genes: ERR2221247.contigs.RAST.CDS.1680

163. Lysophospholipase L2 (2-acylglycerophosphotidate, n-C14:0), EC 3.1.1.5
   2-tetradecanoyl-sn-glycerol 3-phosphate + H2O → Glycerol 3-phosphate + 2 H+ + tetradecanoate (n-C14:0)  (cytosol)
   Genes: ERR2221247.contigs.RAST.CDS.1680

164. Lysophospholipase L2 (2-acylglycerophosphotidate, n-C14:1), EC 3.1.1.5
   2-tetradec-7-enoyl-sn-glycerol 3-phosphate + H2O → Glycerol 3-phosphate + 2 H+ + tetradecenoate (n-C14:1)  (cytosol)
   Genes: ERR2221247.contigs.RAST.CDS.1680

165. Lysophospholipase L2 (2-acylglycerophosphotidate, n-C16:0), EC 3.1.1.5
   2-hexadecanoyl-sn-glycerol 3-phosphate + H2O → Glycerol 3-phosphate + 2 H+ + Hexadecanoate (n-C16:0)  (cytosol)
   Genes: ERR2221247.contigs.RAST.CDS.1680

166. Lysophospholipase L2 (2-acylglycerophosphotidate, n-C16:1), EC 3.1.1.5
   2-hexadec-9-enoyl-sn-glycerol 3-phosphate + H2O → Glycerol 3-phosphate + 2 H+ + Hexadecenoate (n-C16:1)  (cytosol)
   Genes: ERR2221247.contigs.RAST.CDS.1680

167. Lysophospholipase L2 (2-acylglycerophosphotidate, n-C18:0), EC 3.1.1.5
   2-octadecanoyl-sn-glycerol 3-phosphate + H2O → Glycerol 3-phosphate + 2 H+ + octadecanoate (n-C18:0)  (cytosol)
   Genes: ERR2221247.contigs.RAST.CDS.1680

168. Lysophospholipase L2 (2-acylglycerophosphotidate, n-C18:1), EC 3.1.1.5
   2-octadec-11-enoyl-sn-glycerol 3-phosphate + H2O → Glycerol 3-phosphate + 2 H+ + octadecenoate (n-C18:1)  (cytosol)
   Genes: ERR2221247.contigs.RAST.CDS.1680

169. Lysophospholipase L2 (2-acylglycerophosphoethanolamine, n-C12:0), EC 3.1.1.5
   2-Acyl-sn-glycero-3-phosphoethanolamine (n-C12:0) + H2O → laurate + sn-Glycero-3-phosphoethanolamine + H+  (cytosol)
   Genes: ERR2221247.contigs.RAST.CDS.1680

170. Lysophospholipase L2 (2-acylglycerophosphoethanolamine, n-C14:0), EC 3.1.1.5
   2-Acyl-sn-glycero-3-phosphoethanolamine (n-C14:0) + H2O → sn-Glycero-3-phosphoethanolamine + H+ + tetradecanoate (n-C14:0)  (cytosol)
   Genes: ERR2221247.contigs.RAST.CDS.1680

171. Lysophospholipase L2 (2-acylglycerophosphoethanolamine, n-C14:1), EC 3.1.1.5
   2-Acyl-sn-glycero-3-phosphoethanolamine (n-C14:1) + H2O → sn-Glycero-3-phosphoethanolamine + H+ + tetradecenoate (n-C14:1)  (cytosol)
   Genes: ERR2221247.contigs.RAST.CDS.1680

172. Lysophospholipase L2 (2-acylglycerophosphoethanolamine, n-C16:0), EC 3.1.1.5
   2-Acyl-sn-glycero-3-phosphoethanolamine (n-C16:0) + H2O → sn-Glycero-3-phosphoethanolamine + H+ + Hexadecanoate (n-C16:0)  (cytosol)
   Genes: ERR2221247.contigs.RAST.CDS.1680

173. Lysophospholipase L2 (2-acylglycerophosphoethanolamine, n-C16:1), EC 3.1.1.5
   2-Acyl-sn-glycero-3-phosphoethanolamine (n-C16:1) + H2O → sn-Glycero-3-phosphoethanolamine + H+ + Hexadecenoate (n-C16:1)  (cytosol)
   Genes: ERR2221247.contigs.RAST.CDS.1680

174. Lysophospholipase L2 (2-acylglycerophosphoethanolamine, n-C18:0), EC 3.1.1.5
   2-Acyl-sn-glycero-3-phosphoethanolamine (n-C18:0) + H2O → sn-Glycero-3-phosphoethanolamine + H+ + octadecanoate (n-C18:0)  (cytosol)
   Genes: ERR2221247.contigs.RAST.CDS.1680

175. Lysophospholipase L2 (2-acylglycerophosphoethanolamine, n-C18:1), EC 3.1.1.5
   2-Acyl-sn-glycero-3-phosphoethanolamine (n-C18:1) + H2O → sn-Glycero-3-phosphoethanolamine + H+ + octadecenoate (n-C18:1)  (cytosol)
   Genes: ERR2221247.contigs.RAST.CDS.1680

176. Lysophospholipase L2 (2-acylglycerophosphoglycerol, n-C12:0), EC 3.1.1.5
   2-Acyl-sn-glycero-3-phosphoglycerol (n-C12:0) + H2O → laurate + Glycerophosphoglycerol + H+  (cytosol)
   Genes: ERR2221247.contigs.RAST.CDS.1680

177. Lysophospholipase L2 (2-acylglycerophosphoglycerol, n-C14:0), EC 3.1.1.5
   2-Acyl-sn-glycero-3-phosphoglycerol (n-C14:0) + H2O → Glycerophosphoglycerol + H+ + tetradecanoate (n-C14:0)  (cytosol)
   Genes: ERR2221247.contigs.RAST.CDS.1680

178. Lysophospholipase L2 (2-acylglycerophosphoglycerol, n-C14:1), EC 3.1.1.5
   2-Acyl-sn-glycero-3-phosphoglycerol (n-C14:1) + H2O → Glycerophosphoglycerol + H+ + tetradecenoate (n-C14:1)  (cytosol)
   Genes: ERR2221247.contigs.RAST.CDS.1680

179. Lysophospholipase L2 (2-acylglycerophosphoglycerol, n-C16:0), EC 3.1.1.5
   2-Acyl-sn-glycero-3-phosphoglycerol (n-C16:0) + H2O → Glycerophosphoglycerol + H+ + Hexadecanoate (n-C16:0)  (cytosol)
   Genes: ERR2221247.contigs.RAST.CDS.1680

180. Lysophospholipase L2 (2-acylglycerophosphoglycerol, n-C16:1), EC 3.1.1.5
   2-Acyl-sn-glycero-3-phosphoglycerol (n-C16:1) + H2O → Glycerophosphoglycerol + H+ + Hexadecenoate (n-C16:1)  (cytosol)
   Genes: ERR2221247.contigs.RAST.CDS.1680

181. Lysophospholipase L2 (2-acylglycerophosphoglycerol, n-C18:0), EC 3.1.1.5
   2-Acyl-sn-glycero-3-phosphoglycerol (n-C18:0) + H2O → Glycerophosphoglycerol + H+ + octadecanoate (n-C18:0)  (cytosol)
   Genes: ERR2221247.contigs.RAST.CDS.1680

182. Lysophospholipase L2 (2-acylglycerophosphoglycerol, n-C18:1), EC 3.1.1.5
   2-Acyl-sn-glycero-3-phosphoglycerol (n-C18:1) + H2O → Glycerophosphoglycerol + H+ + octadecenoate (n-C18:1)  (cytosol)
   Genes: ERR2221247.contigs.RAST.CDS.1680